Gluconeogenesis in Streptomyces formicae

Class: Carbohydrate biosynthesis. Proteins placed by automatic annotation (unreviewed entries).

Member: phosphoenolpyruvate carboxykinase (GTP) (EC 4.1.1.32). Genes: pckG (KY5_5116, A0A291QF74)
  oxaloacetate + GTP = phosphoenolpyruvate + GDP + CO2 [RHEA:10388]
Member: fructose-bisphosphatase (EC 3.1.3.11). Genes: KY5_5173c (A0A291QEP9)
  beta-D-fructose 1,6-bisphosphate + H2O = beta-D-fructose 6-phosphate + phosphate [RHEA:11064]
Member: glucose-6-phosphate isomerase (EC 5.3.1.9). Genes: pgi (KY5_1866c, A0A291Q622)
  alpha-D-glucose 6-phosphate = beta-D-fructose 6-phosphate [RHEA:11816]
Member: triose-phosphate isomerase (EC 5.3.1.1). Genes: tpiA (KY5_1869c, A0A291Q5X7)
  D-glyceraldehyde 3-phosphate = dihydroxyacetone phosphate [RHEA:18585]
